Fatty acid biosynthesis - Polymorphospora rubra
KEGG pathway pry00061
Organism: Polymorphospora rubra (Prokaryotes > Bacteria > Actinomycetota > Polymorphospora)
Genes are placed on KEGG's reference pathway by orthology. The organism may not use every step.
Class: Metabolism > Lipid metabolism

Fatty acid biosynthesis, initiation (module M00082, partly present):
(1) Acetyl-CoA <=> Malonyl-CoA. ATP + Acetyl-CoA + HCO3- <=> ADP + Orthophosphate + Malonyl-CoA (R00742, EC 6.4.1.2). Catalysed by acetyl-CoA carboxylase, biotin carboxylase subunit: Prubr_24650, Prubr_24660; acetyl-CoA carboxylase biotin carboxyl carrier protein: Prubr_35530; acetyl-CoA/propionyl-CoA/long-chain acyl-CoA carboxylase, biotin carboxylase, biotin carboxyl carrier protein: Prubr_34060.
(2) Malonyl-CoA => Malonyl-[acyl-carrier protein]. Malonyl-CoA + Acyl-carrier protein <=> CoA + Malonyl-[acyl-carrier protein] (R01626, EC 2.3.1.39). Catalysed by [acyl-carrier-protein] S-malonyltransferase: Prubr_06100.
(3) From the substrate of step 1: Acetyl-CoA => Acetyl-[acyl-carrier protein]. Reaction R01624. No gene is listed for this step.
(4) Acetyl-[acyl-carrier protein] + Malonyl-[acyl-carrier protein] => Acetoacetyl-[acp]. Acetyl-[acyl-carrier protein] + Malonyl-[acyl-carrier protein] <=> Acetoacetyl-[acp] + CO2 + Acyl-carrier protein (R04355, EC 2.3.1.179). Catalysed by 3-oxoacyl-[acyl-carrier-protein] synthase II: fabF (Prubr_06130).
Alternative to steps 3-4: Acetyl-CoA + Malonyl-[acyl-carrier protein] => Acetoacetyl-[acp]. Acetyl-CoA + Malonyl-[acyl-carrier protein] <=> Acetoacetyl-[acp] + CoA + CO2 (R10707, EC 2.3.1.180). Catalysed by 3-oxoacyl-[acyl-carrier-protein] synthase III: Prubr_06110, Prubr_52620.

Further reactions:
Acetoacetyl-[acp] <=> (3R)-3-Hydroxybutanoyl-[acyl-carrier protein]. (3R)-3-Hydroxybutanoyl-[acyl-carrier protein] + NADP+ <=> Acetoacetyl-[acp] + NADPH + H+ (R04533, EC 1.1.1.100). Catalysed by 3-oxoacyl-[acyl-carrier protein] reductase: fabG_2 (Prubr_02890), Prubr_08110, fabG_3 (Prubr_23470), Prubr_24430, Prubr_32330, Prubr_36240, fabG-2 (Prubr_44550), Prubr_51060, Prubr_52190, Prubr_57940, yjdA (Prubr_70780).
Butyryl-[acp] + Malonyl-[acyl-carrier protein] => 3-Oxohexanoyl-[acp]. Butyryl-[acp] + Malonyl-[acyl-carrier protein] <=> 3-Oxohexanoyl-[acp] + CO2 + Acyl-carrier protein (R04952, EC 2.3.1.179). Catalysed by 3-oxoacyl-[acyl-carrier-protein] synthase II: fabF.
3-Oxohexanoyl-[acp] <=> (3R)-3-Hydroxyhexanoyl-[acyl-carrier protein]. (3R)-3-Hydroxyhexanoyl-[acyl-carrier protein] + NADP+ <=> 3-Oxohexanoyl-[acp] + NADPH + H+ (R04953, EC 1.1.1.100). Catalysed by 3-oxoacyl-[acyl-carrier protein] reductase: fabG_2, Prubr_08110, fabG_3, Prubr_24430, Prubr_32330, Prubr_36240, fabG-2, Prubr_51060, Prubr_52190, Prubr_57940, yjdA.
Hexanoyl-[acp] + Malonyl-[acyl-carrier protein] => 3-Oxooctanoyl-[acp]. Hexanoyl-[acp] + Malonyl-[acyl-carrier protein] <=> 3-Oxooctanoyl-[acp] + CO2 + Acyl-carrier protein (R04957, EC 2.3.1.179). Catalysed by 3-oxoacyl-[acyl-carrier-protein] synthase II: fabF.
3-Oxooctanoyl-[acp] <=> (3R)-3-Hydroxyoctanoyl-[acyl-carrier protein]. (3R)-3-Hydroxyoctanoyl-[acyl-carrier protein] + NADP+ <=> 3-Oxooctanoyl-[acp] + NADPH + H+ (R04536, EC 1.1.1.100). Catalysed by 3-oxoacyl-[acyl-carrier protein] reductase: fabG_2, Prubr_08110, fabG_3, Prubr_24430, Prubr_32330, Prubr_36240, fabG-2, Prubr_51060, Prubr_52190, Prubr_57940, yjdA.
Octanoyl-[acp] + Malonyl-[acyl-carrier protein] => 3-Oxodecanoyl-[acp]. Octanoyl-[acp] + Malonyl-[acyl-carrier protein] <=> 3-Oxodecanoyl-[acp] + CO2 + Acyl-carrier protein (R04960, EC 2.3.1.179). Catalysed by 3-oxoacyl-[acyl-carrier-protein] synthase II: fabF.
3-Oxodecanoyl-[acp] <=> (3R)-3-Hydroxydecanoyl-[acyl-carrier protein]. (3R)-3-Hydroxydecanoyl-[acyl-carrier protein] + NADP+ <=> 3-Oxodecanoyl-[acp] + NADPH (R04534, EC 1.1.1.100). Catalysed by 3-oxoacyl-[acyl-carrier protein] reductase: fabG_2, Prubr_08110, fabG_3, Prubr_24430, Prubr_32330, Prubr_36240, fabG-2, Prubr_51060, Prubr_52190, Prubr_57940, yjdA.
Decanoyl-[acp] + Malonyl-[acyl-carrier protein] => 3-Oxododecanoyl-[acp]. Decanoyl-[acp] + Malonyl-[acyl-carrier protein] <=> 3-Oxododecanoyl-[acp] + CO2 + Acyl-carrier protein (R04963, EC 2.3.1.179). Catalysed by 3-oxoacyl-[acyl-carrier-protein] synthase II: fabF.
3-Oxododecanoyl-[acp] <=> (3R)-3-Hydroxydodecanoyl-[acyl-carrier protein]. (3R)-3-Hydroxydodecanoyl-[acyl-carrier protein] + NADP+ <=> 3-Oxododecanoyl-[acp] + NADPH + H+ (R04964, EC 1.1.1.100). Catalysed by 3-oxoacyl-[acyl-carrier protein] reductase: fabG_2, Prubr_08110, fabG_3, Prubr_24430, Prubr_32330, Prubr_36240, fabG-2, Prubr_51060, Prubr_52190, Prubr_57940, yjdA.
Dodecanoyl-[acyl-carrier protein] + Malonyl-[acyl-carrier protein] => 3-Oxotetradecanoyl-[acp]. Dodecanoyl-[acyl-carrier protein] + Malonyl-[acyl-carrier protein] <=> 3-Oxotetradecanoyl-[acp] + CO2 + Acyl-carrier protein (R04726, EC 2.3.1.179). Catalysed by 3-oxoacyl-[acyl-carrier-protein] synthase II: fabF.
3-Oxotetradecanoyl-[acp] <=> (3R)-3-Hydroxytetradecanoyl-[acyl-carrier protein]. (3R)-3-Hydroxytetradecanoyl-[acyl-carrier protein] + NADP+ <=> 3-Oxotetradecanoyl-[acp] + NADPH + H+ (R04566, EC 1.1.1.100). Catalysed by 3-oxoacyl-[acyl-carrier protein] reductase: fabG_2, Prubr_08110, fabG_3, Prubr_24430, Prubr_32330, Prubr_36240, fabG-2, Prubr_51060, Prubr_52190, Prubr_57940, yjdA.
Tetradecanoyl-[acp] + Malonyl-[acyl-carrier protein] => 3-Oxohexadecanoyl-[acp]. Tetradecanoyl-[acp] + Malonyl-[acyl-carrier protein] <=> 3-Oxohexadecanoyl-[acp] + CO2 + Acyl-carrier protein (R04968, EC 2.3.1.179). Catalysed by 3-oxoacyl-[acyl-carrier-protein] synthase II: fabF.
3-Oxohexadecanoyl-[acp] <=> (3R)-3-Hydroxypalmitoyl-[acyl-carrier protein]. (3R)-3-Hydroxypalmitoyl-[acyl-carrier protein] + NADP+ <=> 3-Oxohexadecanoyl-[acp] + NADPH + H+ (R04543, EC 1.1.1.100). Catalysed by 3-oxoacyl-[acyl-carrier protein] reductase: fabG_2, Prubr_08110, fabG_3, Prubr_24430, Prubr_32330, Prubr_36240, fabG-2, Prubr_51060, Prubr_52190, Prubr_57940, yjdA.
Hexadecanoic acid => Palmitoyl-CoA. ATP + Hexadecanoic acid + CoA <=> AMP + Palmitoyl-CoA + Diphosphate (R01280, EC 6.2.1.3). Catalysed by long-chain-fatty-acid---CoA ligase: Prubr_03530, fadD_1 (Prubr_04570), fadD_2 (Prubr_31860), Prubr_43010, Prubr_52220, fadD_3 (Prubr_63600).
Acyl-[acyl-carrier protein] + Malonyl-[acyl-carrier protein] => 3-Oxoacyl-[acyl-carrier protein]. Acyl-[acyl-carrier protein] + Malonyl-[acyl-carrier protein] <=> 3-Oxoacyl-[acyl-carrier protein] + CO2 + Acyl-carrier protein (R02768, EC 2.3.1.179). Catalysed by 3-oxoacyl-[acyl-carrier-protein] synthase II: fabF.
3-Oxoacyl-[acyl-carrier protein] <=> (3R)-3-Hydroxyacyl-[acyl-carrier protein]. (3R)-3-Hydroxyacyl-[acyl-carrier protein] + NADP+ <=> 3-Oxoacyl-[acyl-carrier protein] + NADPH + H+ (R02767, EC 1.1.1.100). Catalysed by 3-oxoacyl-[acyl-carrier protein] reductase: fabG_2, Prubr_08110, fabG_3, Prubr_24430, Prubr_32330, Prubr_36240, fabG-2, Prubr_51060, Prubr_52190, Prubr_57940, yjdA.
Hexadecanoyl-[acp] + Malonyl-[acyl-carrier protein] => 3-Oxostearoyl-[acp]. Hexadecanoyl-[acp] + Malonyl-[acyl-carrier protein] <=> 3-Oxostearoyl-[acp] + Acyl-carrier protein + CO2 (R07762, EC 2.3.1.179). Catalysed by 3-oxoacyl-[acyl-carrier-protein] synthase II: fabF.
3-Oxostearoyl-[acp] <=> (3R)-3-Hydroxyoctadecanoyl-[acyl-carrier protein]. 3-Oxostearoyl-[acp] + NADPH + H+ <=> (3R)-3-Hydroxyoctadecanoyl-[acyl-carrier protein] + NADP+ (R07763, EC 1.1.1.100). Catalysed by 3-oxoacyl-[acyl-carrier protein] reductase: fabG_2, Prubr_08110, fabG_3, Prubr_24430, Prubr_32330, Prubr_36240, fabG-2, Prubr_51060, Prubr_52190, Prubr_57940, yjdA.
Octadecanoyl-[acyl-carrier protein] => Oleoyl-[acyl-carrier protein]. Octadecanoyl-[acyl-carrier protein] + 2 Reduced ferredoxin + Oxygen + 2 H+ <=> Oleoyl-[acyl-carrier protein] + 2 Oxidized ferredoxin + 2 H2O (R03370, EC 1.14.19.2). Catalysed by acyl-[acyl-carrier protein] desaturase: Prubr_48690.
Hexadecanoyl-[acp] => Hexadecenoyl-[acyl-carrier protein]. Hexadecanoyl-[acp] + 2 Reduced ferredoxin + Oxygen + 2 H+ <=> Hexadecenoyl-[acyl-carrier protein] + 2 Oxidized ferredoxin + 2 H2O (R08161, EC 1.14.19.2). Catalysed by acyl-[acyl-carrier protein] desaturase: Prubr_48690.
Long-chain fatty acid => Long-chain acyl-CoA. ATP + Long-chain fatty acid + CoA <=> AMP + Diphosphate + Long-chain acyl-CoA (R00390, EC 6.2.1.3). Catalysed by long-chain-fatty-acid---CoA ligase: Prubr_03530, fadD_1, fadD_2, Prubr_43010, Prubr_52220, fadD_3.

Other genes on the map:
acpP_1 (Prubr_06120): acyl carrier protein [K02078]
Prubr_44570: hypothetical protein [K02078]
Prubr_44620: hypothetical protein [K02078]
acpP_2 (Prubr_50540): acyl carrier protein [K02078]
Prubr_63380: hypothetical protein [K02078]
Prubr_70220: hypothetical protein [K02078]

Modules complete in this genome:
beta-Oxidation, acyl-CoA synthesis (M00086)
